Hydrocurvibacter sulfurireducens HSL-1716
=========================================

Carbohydrate-active enzymes of this genome, by CAZy family (locus or protein name [GenBank protein]).
Taxonomy ID: 3131937
Lineage: cellular organisms; Bacteria; Pseudomonadati; Campylobacterota; Epsilonproteobacteria; Campylobacterales; Sulfurimonadaceae; Hydrocurvibacter
Glycoside Hydrolases (GH) in 10 proteins; GlycosylTransferases (GT) in 35 proteins; Carbohydrate Esterases (CE) in 3 proteins; Carbohydrate-Binding Modules (CBM) in 2 proteins

GH23
  WCY03_05355 [XAU10984.1]
  WCY03_04780 [XAU10874.1]
GH23+CBM50+CBM50
  WCY03_06095 [XAU08942.1]
GH57
  WCY03_04825 [XAU10883.1]
  WCY03_04830 [XAU10884.1]
GH73
  WCY03_10965 [XAU09869.1]
GH102
  WCY03_06960 [XAU09110.1]
GH166+CE21
  WCY03_05865 [XAU08897.1]
GHnc
  WCY03_01085 (fragment) [XAU10172.1]
GT2
  WCY03_03860 [XAU10697.1]
  WCY03_00985 [XAU10152.1]
  WCY03_03940 [XAU10712.1]
  WCY03_03950 [XAU10714.1]
  WCY03_03810 [XAU10687.1]
  WCY03_11165 [XAU09908.1]
  WCY03_11155 [XAU09906.1]
  WCY03_01030 [XAU10161.1]
  WCY03_00920 [XAU10139.1]
  WCY03_01025 [XAU10160.1]
GT4
  WCY03_11145 [XAU09904.1]
  WCY03_05875 (PelF) [XAU08899.1]
  WCY03_11175 [XAU09910.1]
  WCY03_11160 [XAU09907.1]
  WCY03_00975 [XAU10150.1]
GT5
  WCY03_04840 [XAU10886.1]
  WCY03_04850 (GlgA) [XAU10888.1]
GT9
  WCY03_11230 (WaaF) [XAU09921.1]
  WCY03_06850 [XAU09088.1]
  WCY03_11200 [XAU09915.1]
  WCY03_01000 [XAU10155.1]
  WCY03_08785 (WaaC) [XAU09457.1]
GT19
  WCY03_07095 (LpxB) [XAU09137.1]
GT28
  WCY03_02050 (MurG) [XAU10354.1]
GT30
  WCY03_09740 (WaaA) [XAU09636.1]
GT35
  WCY03_04810 (GlgP) [XAU10880.1]
GT41
  WCY03_01725 [XAU10290.1]
GT51
  WCY03_10070 [XAU09700.1]
GT66
  WCY03_03610 [XAU10650.1]
GT119
  WCY03_08085 [XAU09322.1]
  WCY03_02045 [XAU10353.1]
GT121
  WCY03_11150 [XAU09905.1]
GTnc
  WCY03_00995 [XAU10154.1]
  WCY03_01070 (PseG) [XAU10169.1]
  WCY03_00950 [XAU10145.1]
CE4
  WCY03_10605 [XAU09800.1]
CE11
  WCY03_09335 (LpxC) [XAU09559.1]
CBM48+GH13
  WCY03_04855 (GlgB) [XAU10889.1]